Chromatin organisation > post-translational histone modification > PRC1 bifunctional histone ubiquitination and methylation reader complex > associated factors > methylation reader (SHL/EBS)
Vanilla planifolia, MapMan bin assignment (PLAZA 5.0)

Identifier: 12.3.6.2.1
Parent bin: Chromatin organisation > post-translational histone modification > PRC1 bifunctional histone ubiquitination and methylation reader complex > associated factors

Genes assigned to this bin (3):
- HPP92_003059
- HPP92_003729
- HPP92_011650
